Organism: Flavobacterium noncentrifugens. Proteins placed by automatic annotation (unreviewed entries).

Member: thymidylate synthase (EC 2.1.1.45). Genes: thyA (SAMN04487935_3126, A0A1G9B1W2)
  dUMP + (6R)-5,10-methylene-5,6,7,8-tetrahydrofolate = 7,8-dihydrofolate + dTMP [RHEA:12104]

Pathway: dTTP biosynthesis (pyrimidine metabolism) in Flavobacterium noncentrifugens.
